MapMan bin: Protein homeostasis > ubiquitin-proteasome system > ubiquitin-fold protein conjugation > Cullin-based ubiquitylation complexes > CUL4-DDB1 E3 ubiquitin ligase complexes > substrate adaptor activities > substrate adaptor (ASG2)
Species: Oryza sativa Kitaake
Database: MapMan bin assignment (PLAZA 5.0)
Identifier: 19.2.2.8.3.4.3
Parent bin: Protein homeostasis > ubiquitin-proteasome system > ubiquitin-fold protein conjugation > Cullin-based ubiquitylation complexes > CUL4-DDB1 E3 ubiquitin ligase complexes > substrate adaptor activities

Genes assigned to this bin (1):
- OsKitaake03g067900
